A KEGG organism pathway
Organism: Solanum lycopersicum (tomato) (Eukaryotes > Plants > Eudicots > Nightshade family)
Derived from the reference map by orthology, which does not show that the pathway is active here.

[Reaction sequence 1 (genes listed for only part of it)]
(1) L-Phenylalanine => trans-Cinnamate. L-Phenylalanine <=> trans-Cinnamate + Ammonia (R00697, EC 4.3.1.24). Catalysed by phenylalanine ammonia-lyase: 101243656, 101243631, PAL3 (101243922), PAL5 (101244220), PAL2 (101249824), 101261892, 101253989, 101246969, 101247265, 112941051.
(2) trans-Cinnamate => 4-Coumarate. trans-Cinnamate + [Reduced NADPH---hemoprotein reductase] + Oxygen <=> 4-Coumarate + [Oxidized NADPH---hemoprotein reductase] + H2O (R02253, EC 1.14.14.91). Catalysed by trans-cinnamate 4-monooxygenase: 101244196, 101244496, 101262919.
(3) New starting compound: L-Tyrosine => 4-Coumarate. Reaction R00737. No gene is listed for this step.
(4) 4-Coumarate => p-Coumaroyl-CoA. ATP + 4-Coumarate + CoA <=> AMP + Diphosphate + p-Coumaroyl-CoA (R01616, EC 6.2.1.12). Catalysed by 4-coumarate--CoA ligase: 101251197, 4CL (101249624), 101249706, 101251363, 101264276, 101248210, 101245039, 101255909, 101252054, 101266208.
(5) p-Coumaroyl-CoA => 4-Hydroxycinnamyl aldehyde. 4-Hydroxycinnamyl aldehyde + CoA + NADP+ <=> p-Coumaroyl-CoA + NADPH + H+ (R01615, EC 1.2.1.44). Catalysed by cinnamoyl-CoA reductase: CCR1 (100125904), CCR2 (778359).
(6) 4-Hydroxycinnamyl aldehyde => 4-Coumaryl alcohol. 4-Hydroxycinnamyl aldehyde + NADPH + H+ <=> 4-Coumaryl alcohol + NADP+ (R07437, EC 1.1.1.195). Catalysed by cinnamyl-alcohol dehydrogenase: 101249618, 101250635, 101245999, 101248800, 101249426, 101263982; cinnamyl-alcohol dehydrogenase: 101256448, 101265606, 101249763.
(7) From the product of step 4: p-Coumaroyl-CoA => 4-Coumaroylshikimate. p-Coumaroyl-CoA + Shikimate <=> CoA + 4-Coumaroylshikimate (R02416, EC 2.3.1.133). Catalysed by shikimate O-hydroxycinnamoyltransferase: 104645412, hqt (544249), 100191129, AT1 (101055588), AT3 (101055589), 101256271, 101244961, 101249389, 101253286, 101266953, 101253503, 101245674, 101248691, 101253556, 101253859, 101267379, 101260610, 101254278, 101249696, 101267215, 104648251, 104648161, 112941247.
(8) 4-Coumaroylshikimate => 5-O-Caffeoylshikimic acid. 4-Coumaroylshikimate + [Reduced NADPH---hemoprotein reductase] + Oxygen <=> 5-O-Caffeoylshikimic acid + [Oxidized NADPH---hemoprotein reductase] + H2O (R06582, EC 1.14.14.96). Catalysed by 5-O-(4-coumaroyl)-D-quinate 3'-monooxygenase: 101246092, 101261765, 101247849, 101262063, 101262367.
(9) 5-O-Caffeoylshikimic acid => Caffeoyl-CoA. 5-O-Caffeoylshikimic acid + CoA <=> Caffeoyl-CoA + Shikimate (R07433, EC 2.3.1.133). Catalysed by shikimate O-hydroxycinnamoyltransferase: 104645412, hqt, 100191129, AT1, AT3, 101256271, 101244961, 101249389, 101253286, 101266953, 101253503, 101245674, 101248691, 101253556, 101253859, 101267379, 101260610, 101254278, 101249696, 101267215, 104648251, 104648161, 112941247.
(10) Caffeoyl-CoA => Feruloyl-CoA. S-Adenosyl-L-methionine + Caffeoyl-CoA <=> S-Adenosyl-L-homocysteine + Feruloyl-CoA (R01942, EC 2.1.1.104). Catalysed by caffeoyl-CoA O-methyltransferase: 101252173, 101265690, 101253032, 101260278, 101266196, 101245167, 101248393, 101248678, 101265187, 101265977, 101253088, 101264010.
(11) Feruloyl-CoA => Coniferyl aldehyde. Coniferyl aldehyde + CoA + NADP+ <=> Feruloyl-CoA + NADPH + H+ (R02193, EC 1.2.1.44). Catalysed by cinnamoyl-CoA reductase: CCR1, CCR2.
(12) Coniferyl aldehyde => Coniferyl alcohol. Coniferyl alcohol + NADP+ <=> Coniferyl aldehyde + NADPH + H+ (R02593, EC 1.1.1.195). Catalysed by cinnamyl-alcohol dehydrogenase: 101249618, 101250635, 101245999, 101248800, 101249426, 101263982; cinnamyl-alcohol dehydrogenase: 101256448, 101265606, 101249763.
(13) From the product of step 11: Coniferyl aldehyde => 5-Hydroxyconiferaldehyde. Coniferyl aldehyde + NADPH + H+ + Oxygen <=> 5-Hydroxyconiferaldehyde + NADP+ + H2O (R06572, EC 1.14.13.-). Catalysed by ferulate-5-hydroxylase: CYP84A2 (101249418).
(14) 5-Hydroxyconiferaldehyde => Sinapoyl aldehyde. 5-Hydroxyconiferaldehyde + S-Adenosyl-L-methionine <=> Sinapoyl aldehyde + S-Adenosyl-L-homocysteine (R06576, EC 2.1.1.68). Catalysed by caffeic acid 3-O-methyltransferase / acetylserotonin O-methyltransferase / flavone 3'-O-methyltransferase: 101251452, CTOMT1 (101261963), 101247834, 101258157, 101262824.
(15) Sinapoyl aldehyde => Sinapyl alcohol. Sinapyl alcohol + NADP+ <=> Sinapoyl aldehyde + NADPH + H+ (R03918, EC 1.1.1.195). Catalysed by cinnamyl-alcohol dehydrogenase: 101249618, 101250635, 101245999, 101248800, 101249426, 101263982; cinnamyl-alcohol dehydrogenase: 101256448, 101265606, 101249763.

[Further reactions]
* trans-Cinnamate => Cinnamoyl-CoA. ATP + trans-Cinnamate + CoA <=> AMP + Diphosphate + Cinnamoyl-CoA (R02255, EC 6.2.1.12). Catalysed by 4-coumarate--CoA ligase: 101251197, 4CL, 101249706, 101251363, 101264276, 101248210, 101245039, 101255909, 101252054, 101266208.
* Cinnamoyl-CoA => Cinnamaldehyde. Cinnamaldehyde + CoA + NADP+ <=> Cinnamoyl-CoA + NADPH + H+ (R02506, EC 1.2.1.44). Catalysed by cinnamoyl-CoA reductase: CCR1, CCR2.
* Cinnamoyl-CoA => p-Coumaroyl-CoA. Cinnamoyl-CoA + [Reduced NADPH---hemoprotein reductase] + Oxygen <=> p-Coumaroyl-CoA + [Oxidized NADPH---hemoprotein reductase] + H2O (R08815, EC 1.14.14.91). Catalysed by trans-cinnamate 4-monooxygenase: 101244196, 101244496, 101262919.
* p-Coumaroyl-CoA => p-Coumaroyl quinic acid. p-Coumaroyl-CoA + Quinate <=> CoA + p-Coumaroyl quinic acid (R07432, EC 2.3.1.133). Catalysed by shikimate O-hydroxycinnamoyltransferase: 104645412, hqt, 100191129, AT1, AT3, 101256271, 101244961, 101249389, 101253286, 101266953, 101253503, 101245674, 101248691, 101253556, 101253859, 101267379, 101260610, 101254278, 101249696, 101267215, 104648251, 104648161, 112941247.
* p-Coumaroyl quinic acid => Chlorogenate. p-Coumaroyl quinic acid + [Reduced NADPH---hemoprotein reductase] + Oxygen <=> Chlorogenate + [Oxidized NADPH---hemoprotein reductase] + H2O (R04342, EC 1.14.14.96). Catalysed by 5-O-(4-coumaroyl)-D-quinate 3'-monooxygenase: 101246092, 101261765, 101247849, 101262063, 101262367.
* Chlorogenate => Caffeoyl-CoA. Caffeoyl-CoA + Quinate <=> CoA + Chlorogenate (R01945, EC 2.3.1.133). Catalysed by shikimate O-hydroxycinnamoyltransferase: 104645412, hqt, 100191129, AT1, AT3, 101256271, 101244961, 101249389, 101253286, 101266953, 101253503, 101245674, 101248691, 101253556, 101253859, 101267379, 101260610, 101254278, 101249696, 101267215, 104648251, 104648161, 112941247.
* Caffeoyl-CoA => Caffeic aldehyde. Caffeic aldehyde + CoA + NADP+ <=> Caffeoyl-CoA + NADPH + H+ (R01941, EC 1.2.1.44). Catalysed by cinnamoyl-CoA reductase: CCR1, CCR2.
* Caffeic aldehyde => Caffeyl alcohol. Caffeic aldehyde + NADPH + H+ <=> Caffeyl alcohol + NADP+ (R06571, EC 1.1.1.195). Catalysed by cinnamyl-alcohol dehydrogenase: 101249618, 101250635, 101245999, 101248800, 101249426, 101263982.
* Caffeyl alcohol => Coniferyl alcohol. Caffeyl alcohol + S-Adenosyl-L-methionine <=> Coniferyl alcohol + S-Adenosyl-L-homocysteine (R06575, EC 2.1.1.68). Catalysed by caffeic acid 3-O-methyltransferase / acetylserotonin O-methyltransferase / flavone 3'-O-methyltransferase: 101251452, CTOMT1, 101247834, 101258157, 101262824.
* Coniferyl alcohol => Coniferin. UDP-glucose + Coniferyl alcohol <=> UDP + Coniferin (R02594, EC 2.4.1.111). Catalysed by coniferyl-alcohol glucosyltransferase: 101256157, 101261193.
* Coniferyl alcohol <=> Guaiacyl lignin (R02596, EC 1.11.1.7). Catalysed by peroxidase: 101265956, 101268131, 101251409, 101247550, 101247248, 101260463, 101267376, 101246312, 101267763, 101265285, 101249969, 101253648, 101245610, 101247181, 101266098, 101254970, 101244246, 101255060, 101257228, 101267754, 101252368, 101266719, 101268099, 101245155, 101248973, 101264425, 101245257, 101244958, 101267810, 101249874, 101265787, 101248236, 101253636, 101258436, 101246783, 101266294, 101250356, 101254854, 101243845, 101261786, 101265182, 101258529, 101244438, 101247989, 101246796, 101265614, 101261998, 101261698, 101254073, 101246908, 101260194, 101268682, 101244233, 101244376, CEVI-1 (544084), cevi16 (544293), 101250523, 101244162, 101244141, 101244289, 101244668, 101244682, 101244951, TAP2 (101245316), TMP1 (101245815), 101246070, 101246220, 101247048, 101247879, 101248159, 101248408, 101249612, 101249975, 101259768, 101261260, 101261825, 101264212, 101265511, 101267473, 101267856, 101268153, 101268440, TPX2 (543959), 101248494, 101263035, 101255893, 112940330, 112940333, 112940337, 112940153, 112940155, 101264739, 101249936, 101260035, 101250232, 101246453, 101266746, 101251503; peroxiredoxin 6: 101260517.
* Coniferyl alcohol => 5-Hydroxyconiferyl alcohol. Coniferyl alcohol + NADPH + H+ + Oxygen <=> 5-Hydroxyconiferyl alcohol + NADP+ + H2O (R06573, EC 1.14.13.-). Catalysed by ferulate-5-hydroxylase: CYP84A2.
* 5-Hydroxyconiferyl alcohol => Sinapyl alcohol. 5-Hydroxyconiferyl alcohol + S-Adenosyl-L-methionine <=> Sinapyl alcohol + S-Adenosyl-L-homocysteine (R06577, EC 2.1.1.68). Catalysed by caffeic acid 3-O-methyltransferase / acetylserotonin O-methyltransferase / flavone 3'-O-methyltransferase: 101251452, CTOMT1, 101247834, 101258157, 101262824.
* Sinapyl alcohol => Syringin. UDP-glucose + Sinapyl alcohol <=> UDP + Syringin (R03605, EC 2.4.1.111). Catalysed by coniferyl-alcohol glucosyltransferase: 101256157, 101261193.
* Sinapyl alcohol <=> Syringyl lignin (R03919, EC 1.11.1.7). Catalysed by peroxidase: 101265956, 101268131, 101251409, 101247550, 101247248, 101260463, 101267376, 101246312, 101267763, 101265285, 101249969, 101253648, 101245610, 101247181, 101266098, 101254970, 101244246, 101255060, 101257228, 101267754, 101252368, 101266719, 101268099, 101245155, 101248973, 101264425, 101245257, 101244958, 101267810, 101249874, 101265787, 101248236, 101253636, 101258436, 101246783, 101266294, 101250356, 101254854, 101243845, 101261786, 101265182, 101258529, 101244438, 101247989, 101246796, 101265614, 101261998, 101261698, 101254073, 101246908, 101260194, 101268682, 101244233, 101244376, CEVI-1, cevi16, 101250523, 101244162, 101244141, 101244289, 101244668, 101244682, 101244951, TAP2, TMP1, 101246070, 101246220, 101247048, 101247879, 101248159, 101248408, 101249612, 101249975, 101259768, 101261260, 101261825, 101264212, 101265511, 101267473, 101267856, 101268153, 101268440, TPX2, 101248494, 101263035, 101255893, 112940330, 112940333, 112940337, 112940153, 112940155, 101264739, 101249936, 101260035, 101250232, 101246453, 101266746, 101251503; peroxiredoxin 6: 101260517.
* 5-Hydroxyconiferyl alcohol <=> 5-Hydroxy-guaiacyl lignin (R07443, EC 1.11.1.7). Catalysed by peroxidase: 101265956, 101268131, 101251409, 101247550, 101247248, 101260463, 101267376, 101246312, 101267763, 101265285, 101249969, 101253648, 101245610, 101247181, 101266098, 101254970, 101244246, 101255060, 101257228, 101267754, 101252368, 101266719, 101268099, 101245155, 101248973, 101264425, 101245257, 101244958, 101267810, 101249874, 101265787, 101248236, 101253636, 101258436, 101246783, 101266294, 101250356, 101254854, 101243845, 101261786, 101265182, 101258529, 101244438, 101247989, 101246796, 101265614, 101261998, 101261698, 101254073, 101246908, 101260194, 101268682, 101244233, 101244376, CEVI-1, cevi16, 101250523, 101244162, 101244141, 101244289, 101244668, 101244682, 101244951, TAP2, TMP1, 101246070, 101246220, 101247048, 101247879, 101248159, 101248408, 101249612, 101249975, 101259768, 101261260, 101261825, 101264212, 101265511, 101267473, 101267856, 101268153, 101268440, TPX2, 101248494, 101263035, 101255893, 112940330, 112940333, 112940337, 112940153, 112940155, 101264739, 101249936, 101260035, 101250232, 101246453, 101266746, 101251503; peroxiredoxin 6: 101260517.
* Caffeic aldehyde => Coniferyl aldehyde. Caffeic aldehyde + S-Adenosyl-L-methionine <=> Coniferyl aldehyde + S-Adenosyl-L-homocysteine (R06574, EC 2.1.1.68). Catalysed by caffeic acid 3-O-methyltransferase / acetylserotonin O-methyltransferase / flavone 3'-O-methyltransferase: 101251452, CTOMT1, 101247834, 101258157, 101262824.
* Coniferyl aldehyde => Ferulate. Coniferyl aldehyde + H2O + NAD+ <=> Ferulate + NADH + H+ (R05700, EC 1.2.1.68). Catalysed by coniferyl-aldehyde dehydrogenase: 101247788.
* Ferulate => Feruloyl-CoA. ATP + Ferulate + CoA <=> AMP + Diphosphate + Feruloyl-CoA (R02194, EC 6.2.1.12). Catalysed by 4-coumarate--CoA ligase: 101251197, 4CL, 101249706, 101251363, 101264276, 101248210, 101245039, 101255909, 101252054, 101266208.
* 5-Hydroxyferuloyl-CoA => 5-Hydroxyconiferaldehyde. 5-Hydroxyferuloyl-CoA + NADPH + H+ <=> 5-Hydroxyconiferaldehyde + CoA + NADP+ (R06569, EC 1.2.1.44). Catalysed by cinnamoyl-CoA reductase: CCR1, CCR2.
* 5-Hydroxyconiferaldehyde => 5-Hydroxyconiferyl alcohol. 5-Hydroxyconiferaldehyde + NADPH + H+ <=> 5-Hydroxyconiferyl alcohol + NADP+ (R06570, EC 1.1.1.195). Catalysed by cinnamyl-alcohol dehydrogenase: 101249618, 101250635, 101245999, 101248800, 101249426, 101263982; cinnamyl-alcohol dehydrogenase: 101256448, 101265606, 101249763.
* 5-Hydroxyferuloyl-CoA => Sinapoyl-CoA. 5-Hydroxyferuloyl-CoA + S-Adenosyl-L-methionine <=> Sinapoyl-CoA + S-Adenosyl-L-homocysteine (R06578, EC 2.1.1.104). Catalysed by caffeoyl-CoA O-methyltransferase: 101252173, 101265690, 101253032, 101260278, 101266196, 101245167, 101248393, 101248678, 101265187, 101265977, 101253088, 101264010.
* Sinapoyl-CoA => Sinapoyl aldehyde. Sinapoyl aldehyde + CoA + NADP+ <=> Sinapoyl-CoA + NADPH + H+ (R02220, EC 1.2.1.44). Catalysed by cinnamoyl-CoA reductase: CCR1, CCR2.
* Sinapoyl aldehyde => Sinapate. Sinapoyl aldehyde + NAD+ + H2O <=> Sinapate + NADH + H+ (R07441, EC 1.2.1.68). Catalysed by coniferyl-aldehyde dehydrogenase: 101247788.
* Sinapate => Sinapoyl-CoA. ATP + Sinapate + CoA <=> AMP + Diphosphate + Sinapoyl-CoA (R02221, EC 6.2.1.12). Catalysed by 4-coumarate--CoA ligase: 101251197, 4CL, 101249706, 101251363, 101264276, 101248210, 101245039, 101255909, 101252054, 101266208.
* Sinapoyl aldehyde => Sinapate. Sinapoyl aldehyde + NADP+ + H2O <=> Sinapate + NADPH + H+ (R07442, EC 1.2.1.68). Catalysed by coniferyl-aldehyde dehydrogenase: 101247788.
* Ferulate => 5-Hydroxyferulic acid. Ferulate + NADPH + H+ + Oxygen <=> 5-Hydroxyferulic acid + NADP+ + H2O (R07440, EC 1.14.13.-). Catalysed by ferulate-5-hydroxylase: CYP84A2.
* 5-Hydroxyferulic acid => Sinapate. S-Adenosyl-L-methionine + 5-Hydroxyferulic acid <=> S-Adenosyl-L-homocysteine + Sinapate (R02379, EC 2.1.1.68). Catalysed by caffeic acid 3-O-methyltransferase / acetylserotonin O-methyltransferase / flavone 3'-O-methyltransferase: 101251452, CTOMT1, 101247834, 101258157, 101262824.
* 5-Hydroxyferulic acid => 5-Hydroxyferuloyl-CoA. 5-Hydroxyferulic acid + CoA + ATP <=> 5-Hydroxyferuloyl-CoA + AMP + Diphosphate (R06583, EC 6.2.1.12). Catalysed by 4-coumarate--CoA ligase: 101251197, 4CL, 101249706, 101251363, 101264276, 101248210, 101245039, 101255909, 101252054, 101266208.
* Coniferyl aldehyde => Ferulate. Coniferyl aldehyde + H2O + NADP+ <=> Ferulate + NADPH + H+ (R05701, EC 1.2.1.68). Catalysed by coniferyl-aldehyde dehydrogenase: 101247788.
* Caffeate => Caffeoyl-CoA. ATP + Caffeate + CoA <=> AMP + Diphosphate + Caffeoyl-CoA (R01943, EC 6.2.1.12). Catalysed by 4-coumarate--CoA ligase: 101251197, 4CL, 101249706, 101251363, 101264276, 101248210, 101245039, 101255909, 101252054, 101266208.
* Caffeate => Ferulate. S-Adenosyl-L-methionine + Caffeate <=> S-Adenosyl-L-homocysteine + Ferulate (R03366, EC 2.1.1.68). Catalysed by caffeic acid 3-O-methyltransferase / acetylserotonin O-methyltransferase / flavone 3'-O-methyltransferase: 101251452, CTOMT1, 101247834, 101258157, 101262824.
* 4-Coumaryl alcohol => 4-Hydroxycinnamyl alcohol 4-D-glucoside. UDP-glucose + 4-Coumaryl alcohol <=> UDP + 4-Hydroxycinnamyl alcohol 4-D-glucoside (R04005, EC 2.4.1.111). Catalysed by coniferyl-alcohol glucosyltransferase: 101256157, 101261193.
* 4-Coumaryl alcohol <=> p-Hydroxyphenyl lignin (R04007, EC 1.11.1.7). Catalysed by peroxidase: 101265956, 101268131, 101251409, 101247550, 101247248, 101260463, 101267376, 101246312, 101267763, 101265285, 101249969, 101253648, 101245610, 101247181, 101266098, 101254970, 101244246, 101255060, 101257228, 101267754, 101252368, 101266719, 101268099, 101245155, 101248973, 101264425, 101245257, 101244958, 101267810, 101249874, 101265787, 101248236, 101253636, 101258436, 101246783, 101266294, 101250356, 101254854, 101243845, 101261786, 101265182, 101258529, 101244438, 101247989, 101246796, 101265614, 101261998, 101261698, 101254073, 101246908, 101260194, 101268682, 101244233, 101244376, CEVI-1, cevi16, 101250523, 101244162, 101244141, 101244289, 101244668, 101244682, 101244951, TAP2, TMP1, 101246070, 101246220, 101247048, 101247879, 101248159, 101248408, 101249612, 101249975, 101259768, 101261260, 101261825, 101264212, 101265511, 101267473, 101267856, 101268153, 101268440, TPX2, 101248494, 101263035, 101255893, 112940330, 112940333, 112940337, 112940153, 112940155, 101264739, 101249936, 101260035, 101250232, 101246453, 101266746, 101251503; peroxiredoxin 6: 101260517.
* 5-O-Caffeoylshikimic acid => Caffeate. 5-O-Caffeoylshikimic acid + H2O <=> Caffeate + Shikimate (R10701, EC 3.1.1.-). Catalysed by caffeoylshikimate esterase: 101254287, 101246087, 101266812, 101256743, 101255589.

[Compounds on the reference map, across all species]
L-Phenylalanine; L-Tyrosine; p-Coumaroyl-CoA; Spermidine; Caffeoyl-CoA; Feruloyl-CoA; Sinapoyl-CoA; trans-Cinnamate; Sinapate; Cinnamoyl-CoA; Coniferyl alcohol; Coniferin; 4-Coumarate; Chlorogenate; Cinnamaldehyde; Sinapine; 1-O-Sinapoyl-beta-D-glucose; Caffeate; Ferulate; Syringin; Sinapyl alcohol; 4-Coumaryl alcohol; Coniferyl aldehyde; Sinapoyl malate; 4-Coumaroylshikimate; 3-(2-Carboxyethenyl)-cis,cis-muconate; 4-Hydroxycinnamyl aldehyde; Sinapoyl aldehyde; 5-Hydroxyferulic acid; 4-Hydroxystyrene; 4-Hydroxycinnamyl alcohol 4-D-glucoside; 4-Vinylcatechol; Anethole; 5-O-Caffeoylshikimic acid; Estragole; Eugenol; Methyleugenol; Isoeugenol; Methylisoeugenol; Caffeic aldehyde; 5-Hydroxyferuloyl-CoA; 5-Hydroxyconiferaldehyde; 5-Hydroxyconiferyl alcohol; Caffeyl alcohol; p-Coumaroyl quinic acid; p-Hydroxyphenyl lignin; Guaiacyl lignin; Syringyl lignin; 5-Hydroxy-guaiacyl lignin; Chavicol; N1,N5,N10-Tricoumaroyl spermidine; N1,N5,N10-Tricaffeoyl spermidine; N1,N5,N10-Triferuloyl spermidine; N1,N5,N10-Tri(hydroxyferuloyl) spermidine; N1,N5-Di(hydroxyferuloyl)-N10-sinapoyl spermidine; Coniferyl acetate; Isochavicol; Coumaryl acetate

The pathway described above: Phenylpropanoid biosynthesis - Solanum lycopersicum (tomato)
KEGG pathway sly00940
Class: Metabolism > Biosynthesis of other secondary metabolites

Phenylpropanoids are a group of plant secondary metabolites derived from phenylalanine and having a wide variety of functions both as structural and signaling molecules. Phenylalanine is first converted to cinnamic acid by deamination. It is followed by hydroxylation and frequent methylation to generate coumaric acid and other acids with a phenylpropane (C6-C3) unit. Reduction of the CoA-activated carboxyl groups of these acids results in the corresponding aldehydes and alcohols. The alcohols are called monolignols, the starting compounds for biosynthesis of lignin.

[Modules complete in this genome]
* Flavanone biosynthesis, phenylalanine => naringenin (M00137)
* Monolignol biosynthesis, phenylalanine/tyrosine => monolignol (M00039)

[Related pathways]
* Ubiquinone and other terpenoid-quinone biosynthesis; Phenylalanine, tyrosine and tryptophan biosynthesis; Flavonoid biosynthesis; Stilbenoid, diarylheptanoid and gingerol biosynthesis

[References]
* Nair RB et al. The Arabidopsis thaliana REDUCED EPIDERMAL FLUORESCENCE1 gene encodes an aldehyde dehydrogenase involved in ferulic acid and sinapic acid biosynthesis. Plant Cell 16:544-54 (2004) doi:10.1105/tpc.017509
* Baucher M et al. Lignin: genetic engineering and impact on pulping. Crit Rev Biochem Mol Biol 38:305-50 (2003) doi:10.1080/10409230391036757
* Rogers LA et al. Light, the circadian clock, and sugar perception in the control of lignin biosynthesis. J Exp Bot 56:1651-63 (2005) doi:10.1093/jxb/eri162
* Whetten R and Sederoff R. Lignin Biosynthesis. Plant Cell 7:1001-1013 (1995) doi:10.1105/tpc.7.7.1001
* Lorenzen M et al. Sinapic acid ester metabolism in wild type and a sinapoylglucose-accumulating mutant of arabidopsis. Plant Physiol 112:1625-30 (1996) PMID:8972602
* Chapple CC et al. An Arabidopsis mutant defective in the general phenylpropanoid pathway. Plant Cell 4:1413-24 (1992) PMID:1477555
* Raes J et al. Genome-wide characterization of the lignification toolbox in Arabidopsis. Plant Physiol 133:1051-71 (2003) doi:10.1104/pp.103.026484
* Costa MA et al. An in silico assessment of gene function and organization of the phenylpropanoid pathway metabolic networks in Arabidopsis thaliana and limitations thereof. Phytochemistry 64:1097-112 (2003) doi:10.1016/S0031-9422(03)00517-X
* Meyermans H et al. Modifications in lignin and accumulation of phenolic glucosides in poplar xylem upon down-regulation of caffeoyl-coenzyme A O-methyltransferase, an enzyme involved in lignin biosynthesis. J Biol Chem 275:36899-909 (2000) doi:10.1074/jbc.M006915200
* Gachon CM et al. Transcriptional co-regulation of secondary metabolism enzymes in Arabidopsis: functional and evolutionary implications. Plant Mol Biol 58:229-45 (2005) doi:10.1007/s11103-005-5346-5
* Li L et al. 5-hydroxyconiferyl aldehyde modulates enzymatic methylation for syringyl monolignol formation, a new view of monolignol biosynthesis in angiosperms. J Biol Chem 275:6537-45 (2000) doi:10.1074/jbc.275.9.6537
* Yamauchi K et al. Evidence for the biosynthetic pathway from sinapic acid to syringyl lignin using labeled sinapic acid with stable isotope at both methoxy groups in Robinia pseudoacacia and Nerium indicum. J Agric Food Chem 50:3222-7 (2002) doi:10.1021/jf011565x
* Eckardt NA. Probing the mysteries of lignin biosynthesis: the crystal structure of caffeic acid/5-hydroxyferulic acid 3/5-O-methyltransferase provides new insights. Plant Cell 14:1185-9 (2002) doi:10.1105/tpc.140610
